EMBL GEMs Ketogulonicigenium vulgare WSH 001: Alternate Carbon Metabolism
Organism: Ketogulonicigenium vulgare WSH 001
84 reactions and 67 genes.
The model file names no subsystems; reactions are grouped by the subsystem or pathway that their identifiers have in BiGG, VMH, KEGG or MetaCyc, so a group may be only a fragment of its pathway.

1. 2-dehydro-D-gluconate reductase (NADH)
   H+ + Nicotinamide adenine dinucleotide - reduced + 2-Dehydro-D-gluconate => D-Gluconate + Nicotinamide adenine dinucleotide  (cytosol)
   Genes: YP_005796185.1 or YP_005796528.1

2. 5-dehydro-D-gluconate reductase, EC 1.1.1.69
   5-Dehydro-D-gluconate + H+ + Nicotinamide adenine dinucleotide phosphate - reduced <=> D-Gluconate + Nicotinamide adenine dinucleotide phosphate  (cytosol)
   Genes: YP_005795186.1

3. Gluconokinase, EC 2.7.1.12
   ATP + D-Gluconate => 6-Phospho-D-gluconate + ADP + H+  (cytosol)
   Genes: YP_005795185.1 or YP_005796590.1

4. 2-dehydro-D-gluconate reductase (NADPH), EC 1.1.1.215
   H+ + Nicotinamide adenine dinucleotide phosphate - reduced + 2-Dehydro-D-gluconate => D-Gluconate + Nicotinamide adenine dinucleotide phosphate  (cytosol)
   Genes: YP_005796185.1 or YP_005796528.1

5. 2hh24dd hydratase
   H2O + 2-Hydroxyhepta-2-4-dienedioate => 2,4-Dihydroxyhept-2-enedioate  (cytosol)

6. 2,4-dihydroxyhept-2-ene-1,7-dioic acid aldolase, EC 4.1.2.52
   2,4-Dihydroxyhept-2-enedioate => Pyruvate + Succinic semialdehyde  (cytosol)
   Genes: YP_005794641.1

7. Methylisocitrate lyase, EC 4.1.3.30
   Methylisocitrate <=> Pyruvate + Succinate  (cytosol)
   Genes: YP_005795117.1

8. 3-(3-hydroxy-phenyl)propionate hydroxylase, EC 1.14.13.127
   3-(3-hydroxy-phenyl)propionate + H+ + Nicotinamide adenine dinucleotide - reduced + O2 => 3-(2,3-Dihydroxyphenyl)propanoate + H2O + Nicotinamide adenine dinucleotide  (cytosol)

9. 2,3-dihydroxypheylpropionate 1,2-dioxygenase, EC 1.13.11.16
   3-(2,3-Dihydroxyphenyl)propanoate + O2 => H+ + 2-Hydroxy-6-oxonona-2,4-diene-1,9-dioate  (cytosol)

10. 2-hydroxy-6-ketonona-2,4-dienedioic acid hydrolase, EC 3.7.1.14
   H2O + 2-Hydroxy-6-oxonona-2,4-diene-1,9-dioate => H+ + 2-Oxopent-4-enoate + Succinate  (cytosol)
   Genes: YP_005794806.1

11. 2-oxopent-4-enoate hydratase, EC 4.2.1.80
   H2O + 2-Oxopent-4-enoate => 4-Hydroxy-2-oxopentanoate  (cytosol)
   Genes: YP_005796526.1

12. 4-hydroxy-2-oxopentanoate aldolase, EC 4.1.3.39
   4-Hydroxy-2-oxopentanoate => Acetaldehyde + Pyruvate  (cytosol)

13. Aldehyde dehydrogenase (acetaldehyde, NAD), EC 1.2.1.5
   Acetaldehyde + H2O + Nicotinamide adenine dinucleotide => Acetate + 2 H+ + Nicotinamide adenine dinucleotide - reduced  (cytosol)
   Genes: YP_005794645.1 or YP_005795695.1

14. Arabinose-5-phosphate isomerase, EC 5.3.1.13
   D-Ribulose 5-phosphate <=> D-Arabinose 5-phosphate  (cytosol)
   Genes: YP_005795153.1

15. Acetate-CoA ligase (ADP-forming), EC 6.2.1.13
   ATP + Coenzyme A + Propionate (n-C3:0) => ADP + Phosphate + Propanoyl-CoA  (cytosol)
   Genes: YP_005795312.1

16. 2-methylcitrate synthase, EC 2.3.3.5
   H2O + Oxaloacetate + Propanoyl-CoA => 2-Methylcitrate + Coenzyme A + H+  (cytosol)

17. 2-methylcitrate dehydratase, EC 4.2.1.79
   2-Methylcitrate => Cis-2-Methylaconitate + H2O  (cytosol)
   Genes: YP_005795119.1

18. 2-methylisocitrate dehydratase, EC 4.2.1.99
   Cis-2-Methylaconitate + H2O <=> Methylisocitrate  (cytosol)
   Genes: YP_005794704.1

19. N-acetylmuramate 6-phosphate hydrolase, EC 4.2.1.126
   N-acetylmuramate 6-phosphate + H2O => N-Acetyl-D-glucosamine 6-phosphate + D-Lactate  (cytosol)
   Genes: YP_005795836.1

20. N-acetylglucosamine-6-phosphate deacetylase, EC 3.5.1.25
   N-Acetyl-D-glucosamine 6-phosphate + H2O => Acetate + D-Glucosamine 6-phosphate  (cytosol)
   Genes: YP_005794012.1

21. N-acetylmannosamine 6-phosphate epimerase, EC 5.1.3.9
   N-Acetyl-D-mannosamine 6-phosphate <=> N-Acetyl-D-glucosamine 6-phosphate  (cytosol)
   Genes: YP_005795838.1

22. Adenosine hydrolase, EC 3.2.2.8
   Adenosine + H2O => Adenine + D-Ribose  (cytosol)
   Genes: YP_005794406.1 or YP_005794908.1

23. Ribokinase, EC 2.7.1.15
   ATP + D-Ribose => ADP + H+ + Alpha-D-Ribose 5-phosphate  (cytosol)
   Genes: YP_005794740.1 or YP_005796073.1

24. Phosphopentomutase, EC 5.4.2, 5.4.2.2, 5.4.2.7
   Alpha-D-Ribose 1-phosphate <=> Alpha-D-Ribose 5-phosphate  (cytosol)
   Genes: YP_005795062.1 or YP_005795558.1

25. Alcohol dehydrogenase (methanol), EC 1.1.1.244
   Methanol + Nicotinamide adenine dinucleotide <=> Formaldehyde + H+ + Nicotinamide adenine dinucleotide - reduced  (cytosol)
   Genes: YP_005794643.1

26. Alcohol dehydrogenase (glycerol), EC 1.1.1.72
   D-Glyceraldehyde + H+ + Nicotinamide adenine dinucleotide - reduced <=> Glycerol + Nicotinamide adenine dinucleotide  (cytosol)
   Genes: YP_005794643.1 or YP_005796311.1

27. Alcohol dehydrogenase (butanol), EC 1.1.1, 1.1.1.-
   Nicotinamide adenine dinucleotide + Butanol <=> Butanal + H+ + Nicotinamide adenine dinucleotide - reduced  (cytosol)
   Genes: YP_005794643.1

28. Aldehyde dehydrogenase (butanal, NAD)
   Butanal + H2O + Nicotinamide adenine dinucleotide => Butyrate (n-C4:0) + 2 H+ + Nicotinamide adenine dinucleotide - reduced  (cytosol)
   Genes: YP_005795695.1

29. Aldehyde dehydrogenase (phenylacetaldehyde, NAD), EC 1.2.1.5
   H2O + Nicotinamide adenine dinucleotide + Phenylacetaldehyde <=> 2 H+ + Nicotinamide adenine dinucleotide - reduced + Phenylacetic acid  (cytosol)
   Genes: YP_005794645.1

30. Phenylacetate-CoA ligase, EC 6.2.1.30
   ATP + Coenzyme A + Phenylacetic acid => AMP + Phenylacetyl-CoA + Diphosphate  (cytosol)
   Genes: YP_005796852.1

31. N-acetyl-D-mannosamine kinase, EC 2.7.1.60
   N-Acetyl-D-mannosamine + ATP => N-Acetyl-D-mannosamine 6-phosphate + ADP + H+  (cytosol)
   Genes: YP_005796401.1

32. 3,5-cyclic-nucleotide phosphodiesterase
   H2O + Cyclic diguanosine monophosphate => H+ + 5-Phosphoguanylyl(3->5)guanosine  (cytosol)
   Genes: YP_005793954.1 or YP_005794437.1 or YP_005794965.1 or YP_005795364.1 or YP_005796110.1 or YP_005796342.1

33. Cytidine hydrolase, EC 3.2.2.8
   Cytidine + H2O => Cytosine + D-Ribose  (cytosol)
   Genes: YP_005794406.1 or YP_005794511.1 or YP_005794908.1 or YP_005795719.1

34. Deoxyribokinase, EC 2.7.1.15
   ATP + Deoxyribose => 2-Deoxy-D-ribose 5-phosphate + ADP + H+  (cytosol)
   Genes: YP_005794740.1

35. Deoxyribose-phosphate aldolase, EC 4.1.2.4
   2-Deoxy-D-ribose 5-phosphate => Acetaldehyde + Glyceraldehyde 3-phosphate  (cytosol)
   Genes: YP_005795694.1

36. Phosphopentomutase 2 (deoxyribose), EC 5.4.2.7
   2-Deoxy-D-ribose 1-phosphate <=> 2-Deoxy-D-ribose 5-phosphate  (cytosol)
   Genes: YP_005795558.1

37. Glycerol-2-phosphate phosphatase, EC 3.1.3.19
   Glycerol 2-phosphate + H2O => Glycerol + Phosphate  (cytosol)
   Genes: YP_005796615.1

38. Glycerol-3-phosphate dehydrogenase (NADP), EC 1.1.1.94
   Glycerol 3-phosphate + Nicotinamide adenine dinucleotide phosphate <=> Dihydroxyacetone phosphate + H+ + Nicotinamide adenine dinucleotide phosphate - reduced  (cytosol)
   Genes: YP_005796018.1

39. Alkaline phosphatase, EC 3.1.3.2
   Dihydroxyacetone phosphate + H2O => Dihydroxyacetone + Phosphate  (cytosol)
   Genes: YP_005796222.1

40. L-galactonate oxidoreductase, EC 1.1.1.
   L-Galactonate + Nicotinamide adenine dinucleotide => H+ + Nicotinamide adenine dinucleotide - reduced + D-Tagaturonate  (cytosol)
   Genes: YP_005796333.1

41. Glucuronate isomerase (D-galacturonate), EC 5.3.1.12
   D-Galacturonate <=> D-Tagaturonate  (cytosol)
   Genes: YP_005796836.1

42. Glucuronate isomerase (D-glucuronate), EC 5.3.1.12
   D-Glucuronate <=> D-Fructuronate  (cytosol)
   Genes: YP_005796836.1

43. Mannonate oxidoreductase, EC 1.1.1.57
   D-Mannonate + Nicotinamide adenine dinucleotide <=> D-Fructuronate + H+ + Nicotinamide adenine dinucleotide - reduced  (cytosol)
   Genes: YP_005796835.1

44. Hexokinase (D-mannose:ATP), EC 2.7.1.7
   ATP + D-Mannose => ADP + H+ + D-Mannose 6-phosphate  (cytosol)
   Genes: YP_005795022.1

45. Phosphomannomutase, EC 5.4.2.8
   D-Mannose 1-phosphate <=> D-Mannose 6-phosphate  (cytosol)
   Genes: YP_005796208.1

46. Hydroxypyruvate isomerase, EC 5.3.1.22
   Hydroxypyruvate <=> 2-Hydroxy-3-oxopropanoate  (cytosol)
   Genes: YP_005795070.1

47. Tartronate semialdehyde reductase, EC 1.1.1.60
   2-Hydroxy-3-oxopropanoate + H+ + Nicotinamide adenine dinucleotide - reduced <=> (R)-Glycerate + Nicotinamide adenine dinucleotide  (cytosol)
   Genes: YP_005794678.1

48. Hydroxypyruvate reductase (NADH), EC 1.1.1.81
   H+ + Hydroxypyruvate + Nicotinamide adenine dinucleotide - reduced => (R)-Glycerate + Nicotinamide adenine dinucleotide  (cytosol)
   Genes: YP_005794206.1 or YP_005796185.1 or YP_005796193.1 or YP_005796528.1

49. Hydroxypyruvate reductase (NADPH), EC 1.1.1.81
   H+ + Hydroxypyruvate + Nicotinamide adenine dinucleotide phosphate - reduced => (R)-Glycerate + Nicotinamide adenine dinucleotide phosphate  (cytosol)
   Genes: YP_005796185.1 or YP_005796528.1

50. L-idonate 5-dehydrogenase, EC 1.1.1.366
   5-Dehydro-D-gluconate + H+ + Nicotinamide adenine dinucleotide - reduced <=> L-Idonate + Nicotinamide adenine dinucleotide  (cytosol)
   Genes: YP_005795188.1

51. L-indonate 5-dehydrogenase (NADP), EC 1.1.1.264
   5-Dehydro-D-gluconate + H+ + Nicotinamide adenine dinucleotide phosphate - reduced => L-Idonate + Nicotinamide adenine dinucleotide phosphate  (cytosol)
   Genes: YP_005795188.1

52. Ketoinositol reductase
   Myo-Inositol + Nicotinamide adenine dinucleotide phosphate <=> H+ + Nicotinamide adenine dinucleotide phosphate - reduced + 2-Inosose  (cytosol)
   Genes: YP_005794757.1

53. Lactaldehyde dehydrogenase, EC 1.2.1.22
   H2O + L-Lactaldehyde + Nicotinamide adenine dinucleotide => 2 H+ + L-Lactate + Nicotinamide adenine dinucleotide - reduced  (cytosol)
   Genes: YP_005795695.1 or YP_005796311.1

54. Lacaldehyde reductase (S-propane-1,2-diol forming), EC 1.1.1.77
   H+ + L-Lactaldehyde + Nicotinamide adenine dinucleotide - reduced <=> (S)-Propane-1,2-diol + Nicotinamide adenine dinucleotide  (cytosol)

55. Malate decarboxylating oxidoreductase (decarboxylating), EC 1.1.1.83
   D-Malate + Nicotinamide adenine dinucleotide => CO2 + Nicotinamide adenine dinucleotide - reduced + Pyruvate  (cytosol)

56. Maltodextrin glucosidase (maltoheptaose), EC 3.2.1.20
   H2O + Maltoheptaose => D-Glucose + Maltohexaose  (cytosol)
   Genes: YP_005795163.1

57. Maltodextrin glucosidase (maltohexaose), EC 3.2.1.20
   H2O + Maltohexaose => D-Glucose + Maltopentaose  (cytosol)
   Genes: YP_005795163.1

58. Maltodextrin glucosidase (maltopentaose), EC 3.2.1.74
   H2O + Maltopentaose => D-Glucose + Maltotetraose  (cytosol)
   Genes: YP_005795163.1

59. Maltodextrin glucosidase (maltotetraose)
   H2O + Maltotetraose => D-Glucose + Maltotriose  (cytosol)
   Genes: YP_005795163.1

60. Maltodextrin glucosidase (maltotriose), EC 3.2.1.20
   H2O + Maltotriose => D-Glucose + Maltose  (cytosol)
   Genes: YP_005795163.1

61. Maltose trehalose isomerase, EC 5.4.99.16
   Trehalose <=> Maltose  (cytosol)

62. Maltooligosyltrehalose synthase (maltotetraose)
   Maltotetraose => Maltosyltrehalose  (cytosol)

63. Maltooligosyltrehalose trehalohydrolase (maltosyltrehalose)
   H2O + Maltosyltrehalose => Maltose + Trehalose  (cytosol)
   Genes: YP_005795248.1

64. Maltooligosyltrehalose synthase (maltopentaose)
   Maltopentaose => Maltotriosyltrehalose  (cytosol)

65. Maltooligosyltrehalose trehalohydrolase (maltotriosyltrehalose)
   H2O + Maltotriosyltrehalose => Maltotriose + Trehalose  (cytosol)
   Genes: YP_005795248.1

66. Maltooligosyltrehalose synthase (maltohexaose)
   Maltohexaose => Maltotetraosyltrehalose  (cytosol)

67. Maltooligosyltrehalose trehalohydrolase (maltotetraosyltrehalose)
   H2O + Maltotetraosyltrehalose => Maltotetraose + Trehalose  (cytosol)
   Genes: YP_005795248.1

68. D-mannonate hydrolyase, EC 4.2.1.8
   D-Mannonate => 2-Dehydro-3-deoxy-D-gluconate + H2O  (cytosol)
   Genes: YP_005796834.1

69. 2-dehydro-3-deoxygluconokinase, EC 2.7.1.45
   2-Dehydro-3-deoxy-D-gluconate + ATP => 2-Dehydro-3-deoxy-D-gluconate 6-phosphate + ADP + H+  (cytosol)
   Genes: YP_005795480.1 or YP_005796527.1

70. Maltooligosyltrehalose synthase (maltoheptaose)
   Maltoheptaose => Maltopentaosyltrehalose  (cytosol)

71. Maltooligosyltrehalose trehalohydrolase (maltopentaosyltrehalose)
   H2O + Maltopentaosyltrehalose => Maltopentaose + Trehalose  (cytosol)
   Genes: YP_005795248.1

72. Phosphoglycolate phosphatase, EC 3.1.3.18
   2-Phosphoglycolate + H2O => Glycolate + Phosphate  (cytosol)
   Genes: YP_005794257.1 or YP_005795662.1 or YP_005795906.1

73. Glycolate oxidase
   Glycolate + Menaquinone 8 => Glyoxylate + Menaquinol 8  (cytosol)

74. Phosphoglucomutase, EC 5.4.2.5
   D-Glucose 1-phosphate <=> D-Glucose 6-phosphate  (cytosol)
   Genes: YP_005794257.1 or YP_005794342.1

75. Sucrose hydrolyzing enzyme, EC 3.2.1.48
   H2O + Sucrose => D-Fructose + D-Glucose  (cytosol)
   Genes: YP_005795163.1

76. Hexokinase (D-fructose:ATP), EC 2.7.1.4
   ATP + D-Fructose => ADP + D-Fructose 6-phosphate + H+  (cytosol)
   Genes: YP_005794740.1 or YP_005795524.1

77. UDPglucose 4-epimerase, EC 5.1.3.2
   UDPglucose <=> UDPgalactose  (cytosol)
   Genes: YP_005794030.1

78. Uridine hydrolase, EC 3.2.2.3
   H2O + Uridine => D-Ribose + Uracil  (cytosol)
   Genes: YP_005794406.1 or YP_005794511.1 or YP_005794908.1 or YP_005795719.1

79. Xylose isomerase, EC 5.3.1.5
   D-Xylose <=> D-Xylulose  (cytosol)

80. Xylulokinase, EC 2.7.1.17
   ATP + D-Xylulose => ADP + H+ + D-Xylulose 5-phosphate  (cytosol)
   Genes: YP_005794325.1 or YP_005794974.1

81. Gamma-glutamyl-gamma aminobutyric acid dehydrogenase, EC 1.2.1.-
   Gamma-glutamyl-gamma-butyraldehyde + H2O + Nicotinamide adenine dinucleotide phosphate <=> Gamma-glutamyl-gamma aminobutyric acid + 2 H+ + Nicotinamide adenine dinucleotide phosphate - reduced  (cytosol)

82. Gamma-glutamyl-gamma-aminobutyric acid hydrolase, EC 3.5.1.94
   Gamma-glutamyl-gamma aminobutyric acid + H2O => 4-Aminobutanoate + L-Glutamate  (cytosol)
   Genes: YP_005795038.1

83. Gamma glutamyl putrescine synthase, EC 6.3.1.11
   ATP + L-Glutamate + Putrescine => ADP + Gamma-glutamyl-putrescine + H+ + Phosphate  (cytosol)
   Genes: YP_005794128.1

84. Gamma glutamyl putrescine oxidase
   Gamma-glutamyl-putrescine + H2O + O2 => Gamma-glutamyl-gamma-butyraldehyde + Hydrogen peroxide + Ammonium  (cytosol)
   Genes: YP_005794125.1

Genes: YP_005796185.1, YP_005796528.1, YP_005795186.1, YP_005795153.1, YP_005795312.1, YP_005795836.1, YP_005794406.1, YP_005794908.1, YP_005794012.1, YP_005794643.1, YP_005796311.1, YP_005794645.1, YP_005795695.1, YP_005796222.1, YP_005795838.1, YP_005796401.1, YP_005793954.1, YP_005794437.1, YP_005794965.1, YP_005795364.1, YP_005796110.1, YP_005796342.1, YP_005794511.1, YP_005795719.1, YP_005795480.1, YP_005796527.1, YP_005794641.1, YP_005794740.1, YP_005795694.1, YP_005796615.1, YP_005796018.1, YP_005796333.1, YP_005795038.1, YP_005794125.1, YP_005794128.1, YP_005795185.1, YP_005796590.1, YP_005796836.1, YP_005795022.1, YP_005795524.1, YP_005794806.1, YP_005795070.1, YP_005794206.1, YP_005796193.1, YP_005795188.1, YP_005794757.1, YP_005796835.1, YP_005795119.1, YP_005795117.1, YP_005794704.1, YP_005795163.1, YP_005796834.1, YP_005795248.1, YP_005796526.1, YP_005796852.1, YP_005794257.1, YP_005795662.1, YP_005795906.1, YP_005794342.1, YP_005796208.1, YP_005795062.1, YP_005795558.1, YP_005796073.1, YP_005794678.1, YP_005794030.1, YP_005794325.1, YP_005794974.1